Pathway: Oxidative phosphorylation - Polynucleobacter necessarius
KEGG pathway pne00190
Organism: Polynucleobacter necessarius (Prokaryotes > Bacteria > Betaproteobacteria > Polynucleobacter)
Genes are placed on KEGG's reference pathway by orthology. The organism may not use every step.
Only part of this genome's gene assignments is listed here.
Class: Metabolism > Energy metabolism

## Reactions
  Succinate + Quinone => Fumarate + Hydroquinone. Quinone + Succinate <=> Hydroquinone + Fumarate (R02164, EC 1.3.5.1). Catalysed by succinate dehydrogenase flavoprotein subunit: Pnec_1061; succinate dehydrogenase iron-sulfur subunit: Pnec_1060; succinate dehydrogenase cytochrome b subunit: Pnec_1063; succinate dehydrogenase membrane anchor subunit: Pnec_1062.
  Ubiquinone + NADH + H+ => Ubiquinol + NAD+. Ubiquinone + NADH + H+ + 4 H+ <=> Ubiquinol + NAD+ + 4 H+ (R11945, EC 7.1.1.2). Catalysed by NADH-quinone oxidoreductase subunit A: Pnec_0821; NADH-quinone oxidoreductase subunit B: Pnec_0822; NADH-quinone oxidoreductase subunit C: Pnec_0823; NADH-quinone oxidoreductase subunit D: Pnec_0824; NADH-quinone oxidoreductase subunit E: Pnec_0825; NADH-quinone oxidoreductase subunit F: Pnec_0826; NADH-quinone oxidoreductase subunit G: Pnec_0827; NADH-quinone oxidoreductase subunit H: Pnec_0828; NADH-quinone oxidoreductase subunit I: Pnec_0829; NADH-quinone oxidoreductase subunit J: Pnec_0830; NADH-quinone oxidoreductase subunit K: Pnec_0831; NADH-quinone oxidoreductase subunit L: Pnec_0832; NADH-quinone oxidoreductase subunit M: Pnec_0833; NADH-quinone oxidoreductase subunit N: Pnec_0834.

## Other genes on the map
  Pnec_1363: cytochrome c oxidase, cbb3-type, subunit I [K00404; EC 7.1.1.9]
  Pnec_1362: cytochrome c oxidase cbb3-type subunit II [K00405]
  Pnec_1360: cytochrome c oxidase cbb3-type subunit III [K00406]
  Pnec_1361: cytochrome c oxidase cbb3-type subunit IV [K00407]
  Pnec_0135: ubiquinol-cytochrome c reductase, iron-sulfur subunit [K00411; EC 7.1.1.8]
  Pnec_0136: ubiquinol-cytochrome c reductase cytochrome b subunit [K00412]
  Pnec_0137: ubiquinol-cytochrome c reductase cytochrome c1 subunit [K00413]
  Pnec_1164: Inorganic diphosphatase [K01507; EC 3.6.1.1]
  Pnec_0016: F-type H+-transporting ATPase subunit a [K02108]
  Pnec_0018: F-type H+-transporting ATPase subunit b [K02109]
  Pnec_0017: F-type H+-transporting ATPase subunit c [K02110]
  Pnec_0020: ATP synthase F1, alpha subunit [K02111; EC 7.1.2.2, 7.2.2.1]
  Pnec_0022: ATP synthase F1, beta subunit [K02112; EC 7.1.2.2, 7.2.2.1]
  Pnec_0019: F-type H+-transporting ATPase subunit delta [K02113]
  Pnec_0023: F-type H+-transporting ATPase subunit epsilon [K02114]
  Pnec_0021: F-type H+-transporting ATPase subunit gamma [K02115]
  Pnec_1636: protoheme IX farnesyltransferase [K02257; EC 2.5.1.141]
  Pnec_1643: cytochrome c oxidase assembly protein subunit 11 [K02258]
  Pnec_1637: cytochrome oxidase assembly [K02259; EC 1.17.99.9]
  Pnec_1644: cytochrome c oxidase, subunit I [K02274; EC 7.1.1.9]
  Pnec_1645: cytochrome c oxidase, subunit II [K02275; EC 7.1.1.9]
  Pnec_1641: cytochrome c oxidase subunit III [K02276; EC 7.1.1.9]
  Pnec_1037: cytochrome c [K08738]

## Modules complete in this genome
  Cytochrome c oxidase, cbb3-type (M00156)
  NADH:quinone oxidoreductase, prokaryotes (M00144)
  Succinate dehydrogenase, prokaryotes (M00149)
  Cytochrome bc1 complex respiratory unit (M00151)
  Cytochrome c oxidase, prokaryotes (M00155)
  F-type ATPase, prokaryotes and chloroplasts (M00157)
